Viral life cycle - HIV-1 - Streptococcus macedonicus
KEGG pathway smn03250
Organism: Streptococcus macedonicus (Prokaryotes > Bacteria > Bacilli > Streptococcus)
The steps and any description are KEGG's general ones. This genome's genes are matched to them by orthology.
Class: Genetic Information Processing > Information processing in viruses

Genes:
ppiB (SMA_1626): Peptidyl-prolyl cis-trans isomerase [K03767; EC 5.2.1.8]
